Organism: Capsella rubella

Inferred computationally, by protein orthology, from the curated rice pathway; names of forms and residue numbers follow that pathway's proteins.

Steps in order:

1. Activation of E2F:DP complex
Equation: DP:E2F:RBR => DP:E2F + phospho-Carubv10012904m
Takes place in: nucleoplasm
Catalysed by: Phospho-CDKA:CycD, cyclin-dependent protein serine/threonine kinase activity (EC 2.7.11.22)
Where:
  DP:E2F:RBR = complex of Homologues of DP transcription factor, Carubv10003027m, Carubv10012904m
  Homologues of DP transcription factor = any of Carubv10001164m, Carubv10001623m
  DP:E2F = complex of Homologues of DP transcription factor, Carubv10003027m
  phospho-Carubv10012904m: with phosphorylated residue
  Phospho-CDKA:CycD = complex of CycD, Homologues of Phospho-CDKA-1
  CycD = any of Homologues of CycD2-1, Homologues of CycD3-2, Homologues of CycD4-1
  Homologues of CycD2-1 = any of Carubv10020630m, Carubv10020608m
  Homologues of CycD3-2 = any of Carubv10017462m, Carubv10005023m, Carubv10026622m
  Homologues of CycD4-1 = any of Carubv10001512m, Carubv10026812m, Carubv10023525m
  Homologues of Phospho-CDKA-1 = any of phospho-Carubv10017749m, phospho-Carubv10017746m
  phospho-Carubv10017749m: with phosphorylated residue
  phospho-Carubv10017746m: with phosphorylated residue

Members (sub-pathways included) (36): Carubv10000047m, Carubv10000223m, Carubv10000310m, Carubv10000503m, Carubv10001164m, Carubv10001512m, Carubv10001623m, Carubv10003027m, Carubv10004104m, Carubv10004560m, Carubv10005023m, Carubv10006012m, Carubv10008935m, Carubv10009974m, Carubv10012904m, Carubv10012969m, Carubv10013173m, Carubv10013190m, Carubv10013268m, Carubv10017462m, Carubv10017746m, Carubv10017749m, Carubv10018283m, Carubv10019313m, Carubv10020608m, Carubv10020630m, Carubv10021717m, Carubv10023034m, Carubv10023496m, Carubv10023525m, Carubv10025580m, Carubv10026011m, Carubv10026014m, Carubv10026622m, Carubv10026812m, Carubv10027980m

Pathway: G1/S transition
Plant Reactome R-CRU-9640887

Parent pathway: Mitosis
Sub-pathways:
- Assembly of pre-replication complex (followed by: Activation of pre-replication complex)
- Activation of pre-replication complex